Ribosome 30S subunit in Viridibacillus JNUCC-6

Genome GCF_015159555.1 (Bacilli); 20 of 21 orthologous groups present.

- RpsA, Ribosomal protein S1 (COG0539): JNUCC6_RS21215 (WP_193738914.1, 380 aa)
- RpsB, Ribosomal protein S2 (COG0052): JNUCC6_RS20100 (WP_193738734.1, 239 aa)
- RpsC, Ribosomal protein S3 (COG0092): JNUCC6_RS15455 (WP_038179079.1, 218 aa)
- RpsD, Ribosomal protein S4 or related protein (COG0522): JNUCC6_RS09825 (WP_053416636.1, 200 aa)
- RpsE, Ribosomal protein S5 (COG0098): JNUCC6_RS15510 (WP_038179099.1, 166 aa)
- RpsF, Ribosomal protein S6 (COG0360): JNUCC6_RS14690 (WP_193737901.1, 96 aa)
- RpsG, Ribosomal protein S7 (COG0049): JNUCC6_RS15380 (WP_038179053.1, 156 aa)
- RpsH, Ribosomal protein S8 (COG0096): JNUCC6_RS15495 (WP_053418546.1, 132 aa)
- RpsI, Ribosomal protein S9 (COG0103): JNUCC6_RS15590 (WP_038179136.1, 130 aa)
- RpsJ, Ribosomal protein S10 (COG0051): JNUCC6_RS15420 (WP_004233624.1, 102 aa)
- RpsK, Ribosomal protein S11 (COG0100): JNUCC6_RS15550 (WP_053418552.1, 129 aa)
- RpsL, Ribosomal protein S12 (COG0048): JNUCC6_RS15375 (WP_053418537.1, 139 aa)
- RpsM, Ribosomal protein S13 (COG0099): JNUCC6_RS15545 (WP_053418551.1, 121 aa)
- RpsN, Ribosomal protein S14 (COG0199): JNUCC6_RS15490 (WP_008406949.1, 61 aa)
- RpsO, Ribosomal protein S15P/S13E (COG0184): JNUCC6_RS20195 (WP_053417428.1, 89 aa)
- RpsP, Ribosomal protein S16 (COG0228): JNUCC6_RS19830 (WP_038184010.1, 90 aa)
- RpsQ, Ribosomal protein S17 (COG0186): JNUCC6_RS15470 (WP_038179084.1, 87 aa)
- RpsR, Ribosomal protein S18 (COG0238): JNUCC6_RS14700 (WP_038178800.1, 78 aa)
- RpsS, Ribosomal protein S19 (COG0185): JNUCC6_RS15445 (WP_038179075.1, 93 aa)
- RpsT, Ribosomal protein S20 (COG0268): JNUCC6_RS08435 (WP_038187177.1, 82 aa)
Not found in this genome: RpsU (COG0828)
